Solute transport > carrier-mediated transport > OPT family
Quercus lobata, MapMan bin assignment (PLAZA 5.0)

Identifier: 24.2.10
Parent bin: Solute transport > carrier-mediated transport
Child terms with annotated genes: Solute transport > carrier-mediated transport > OPT family > iron chelator transporter (YSL) (15); Solute transport > carrier-mediated transport > OPT family > oligopeptide transporter (OPT) (26)

Solute transport > carrier-mediated transport > OPT family > iron chelator transporter (YSL) (15):
- LOC115953576 (probable metal-nicotianamine transporter YSL7)
- LOC115957472 (probable metal-nicotianamine transporter YSL7)
- LOC115959690 (probable metal-nicotianamine transporter YSL8)
- LOC115960001 (probable metal-nicotianamine transporter YSL7)
- LOC115960402 (probable metal-nicotianamine transporter YSL7)
- LOC115982074 (probable metal-nicotianamine transporter YSL7)
- QL02p055408
- QL02p056462
- QL08p011900
- QL08p012066
- QL08p012071
- QL09p054292
- YSL1 (YELLOW STRIPE like 1)
- YSL3 (YELLOW STRIPE like 3)
- YSL6 (YELLOW STRIPE like 6)

Solute transport > carrier-mediated transport > OPT family > oligopeptide transporter (OPT) (26):
LOC115950548, LOC115954487, LOC115955213, LOC115956115, LOC115960585, LOC115960587, LOC115968049, LOC115969459, LOC115971968, LOC115989122, LOC115990980, OPT3, OPT7, QL02p029112, QL05p066888, QL06p050662, QL06p050766, QL06p050769, QL08p003260, QL08p003382, QL08p003441, QL08p003570, QL11p026475, QL11p026534, QL11p035066,
QL12p039924
